FMN biosynthesis in Pomatorhinus ruficollis

Class: Cofactor biosynthesis. Proteins placed by automatic annotation (unreviewed entries).

Sub-pathway: FMN from riboflavin (ATP route)
Step 1 of 1: riboflavin kinase (EC 2.7.1.26). Genes: Rfk (PORRUF_R07264, A0A7L4ITG0)
  riboflavin + ATP = FMN + ADP + H(+) [RHEA:14357]
